Target: Map3k7
Organism: Mus musculus (translated from human by orthology)
Evidence: text mining, prediction, high-throughput screens or automatic expansion of pathway diagrams; not curated as such by hand
Identifier: Q62073
Protein name: Mitogen-activated protein kinase kinase kinase 7

Text-mined or predicted regulation:
1. Dusp14 (Dual specificity protein phosphatase 14) acts on Map3k7 [REACH; PMID 23229544, 26302245]
2. Il1b (Interleukin-1 beta) acts on Map3k7 [REACH, Sparser; PMID 23646170, 28507161]
3. Adam17 (Disintegrin and metalloproteinase domain-containing protein 17) acts on Map3k7 [Sparser; PMID 19393267]
4. Agt acts on Map3k7 [REACH; PMID 30111748]
5. Il17a (Interleukin-17A) acts on Map3k7 [Sparser; PMID 28106845]
6. Kcng1 (Voltage-gated potassium channel regulatory subunit KCNG1) acts on Map3k7 [Sparser; PMID 22590573]
7. Ocm (Oncomodulin) acts on Map3k7 [REACH; PMID 29507619]
8. Prkg1 (cGMP-dependent protein kinase 1) acts on Map3k7 [NetworKIN; PMID 17570479]
9. Hr induces transcription of Map3k7 [ExTRI; PMID 21918865]
10. Transcription factors without a cited paper, each regulates transcription of Map3k7: Adnp, Atf1, Cebpg, Eomes, Gata1, Maff, Mafg, Mafk, Nanog, Nfe2l1, Nr4a1, Pou5f1, Six2, Sox2 [ReMap, DoRothEA confidence D]; Cebpa, Ctcf, Egr1, Esr1, Fos, Foxa1, Gata3, Hnf4a, Mitf, Prdm14, Runx1, Spi1, Tal1, Tfap2c, Tp53 [PAZAR, DoRothEA confidence D]; E2f5 [ARACNe-GTEx, ReMap, DoRothEA confidence C]; Elk1 [JASPAR, ReMap, DoRothEA confidence C]; Elk4 [ENCODE-proximal]; Ets1 [JASPAR, PAZAR, DoRothEA confidence C]; Stat1 [ARACNe-GTEx, PAZAR, DoRothEA confidence D]
11. Phosphorylation at Thr187 by Il1b [REACH, Sparser; PMID 23646170, 28507161]; Dusp14 [REACH; PMID 23229544, 26302245]; Tnf [REACH, Sparser; PMID 15590691, 19393267]; Traf6 [REACH; PMID 33193435]; Kcng1 [Sparser; PMID 22590573]; Adam17 [Sparser; PMID 19393267]; Il17a [Sparser; PMID 28106845]; Tgfb1 [Sparser; PMID 18299321]
12. Phosphorylation at Ser192 by Prkg1 [KEA; PMID 17570479]
13. Phosphorylation at Ser412 by Il1b [REACH, Sparser; PMID 28507161]; Ocm [REACH; PMID 29507619]; Agt [REACH; PMID 30111748]
14. Phosphorylation at Ser427 by Map3k7 [RLIMS-P; PMID 28106845]
15. Phosphorylation at Ser441 by Il1b [REACH, Sparser; PMID 28507161]; Ocm [REACH; PMID 29507619]; Agt [REACH; PMID 30111748]